Organism: Flaviaestuariibacter flavus. Proteins placed by automatic annotation (unreviewed entries).

Sub-pathway: adenosylcobalamin from cob(II)yrinate a,c-diamide
Step 2 of 7: corrinoid adenosyltransferase (EC 2.5.1.17). Genes: EPD60_10895 (A0A4R1BCC9)
  2 cob(II)alamin + reduced [electron-transfer flavoprotein] + 2 ATP = 2 adenosylcob(III)alamin + 2 triphosphate + oxidized [electron-transfer flavoprotein] + 3 H(+) [RHEA:28671]
  2 cob(II)yrinate a,c diamide + reduced [electron-transfer flavoprotein] + 2 ATP = 2 adenosylcob(III)yrinate a,c-diamide + 2 triphosphate + oxidized [electron-transfer flavoprotein] + 3 H(+) [RHEA:11528]
Step 7 of 7: adenosylcobinamide-GDP ribazoletransferase (EC 2.7.8.26). Genes: cobS (EPD60_09605, A0A4R1BBD2)
  alpha-ribazole + adenosylcob(III)inamide-GDP = adenosylcob(III)alamin + GMP + H(+) [RHEA:16049]
  alpha-ribazole 5'-phosphate + adenosylcob(III)inamide-GDP = adenosylcob(III)alamin 5'-phosphate + GMP + H(+) [RHEA:23560]

Pathway: adenosylcobalamin biosynthesis (cofactor biosynthesis) in Flaviaestuariibacter flavus.
